A KEGG organism pathway
Organism: Leptopilina boulardi (Eukaryotes > Animals > Insects > Hymenoptera)
Derived from the reference map by orthology, which does not show that the pathway is active here.
Only part of this genome's gene assignments is listed here.

Reactions
2-Oxo-3-hydroxy-4-phosphobutanoate <=> O-Phospho-4-hydroxy-L-threonine. O-Phospho-4-hydroxy-L-threonine + 2-Oxoglutarate <=> 2-Oxo-3-hydroxy-4-phosphobutanoate + L-Glutamate (R05085, EC 2.6.1.52). Catalysed by phosphoserine aminotransferase: 127284255.
Pyridoxal => Pyridoxal phosphate. ATP + Pyridoxal <=> ADP + Pyridoxal phosphate (R00174, EC 2.7.1.35). Catalysed by pyridoxine kinase: Pdxk (127291581).
Pyridoxal phosphate => Pyridoxal. Pyridoxal phosphate + H2O <=> Pyridoxal + Orthophosphate (R00173, EC 3.1.3.74). Catalysed by pyridoxal phosphate phosphatase PHOSPHO2: 127284730.
Pyridoxine => Pyridoxine phosphate. ATP + Pyridoxine <=> ADP + Pyridoxine phosphate (R01909, EC 2.7.1.35). Catalysed by pyridoxine kinase: Pdxk.
Pyridoxine phosphate => Pyridoxine. Pyridoxine + Orthophosphate <=> Pyridoxine phosphate + H2O (R01911, EC 3.1.3.74). Catalysed by pyridoxal phosphate phosphatase PHOSPHO2: 127284730.
Pyridoxamine => Pyridoxamine phosphate. ATP + Pyridoxamine <=> ADP + Pyridoxamine phosphate (R02493, EC 2.7.1.35). Catalysed by pyridoxine kinase: Pdxk.
Pyridoxamine phosphate => Pyridoxamine. Pyridoxamine + Orthophosphate <=> Pyridoxamine phosphate + H2O (R02494, EC 3.1.3.74). Catalysed by pyridoxal phosphate phosphatase PHOSPHO2: 127284730.

The pathway described above: Vitamin B6 metabolism - Leptopilina boulardi
KEGG pathway lbd00750
Class: Metabolism > Metabolism of cofactors and vitamins
